Tryptophan metabolism in Ornithinibacillus massiliensis
Subsystem of 1944633.3 (emmamglass/ProbioticsAndWomensHealth), a genome-scale metabolic model of Ornithinibacillus massiliensis. It holds 14 reactions and 20 genes.
The model file names no subsystems; reactions are grouped by the subsystem or pathway that their identifiers have in BiGG, VMH, KEGG or MetaCyc, so a group may be only a fragment of its pathway.
Gene identifiers with a prefix, such as vig:BKP57_05440, appear to be sequence matches in KEGG and can belong to other species.

1. L-tryptophan:oxygen 2,3-oxidoreductase (decyclizing) (rxn00478_c), EC 1.13.11.11, 1.13.11.52
   O2 + L-Tryptophan → N-Formylkynurenine  (cytosol)
   Genes: vig:BKP57_05440

2. Formylkynurenine hydrolase (rxn02767_c), EC 3.7.1.3
   H2O + N-Formylkynurenine → Formylanthranilate + L-Alanine + H+  (cytosol)
   Genes: lao:AOX59_10505

3. N-Formylanthranilate amidohydrolase (rxn00729_c), EC 3.5.1.9
   Formylanthranilate + H2O ⇌ Formate + H+ + Anthranilate  (cytosol)
   Genes: lao:AOX59_10510 or smu:SMU_1172c

4. Arylformamidase (rxn34212_c), EC 3.5.1.9
   H2O + N-Formylkynurenine ⇌ Formate + H+ + L-Kynurenine  (cytosol)
   Genes: lao:AOX59_10510 or smu:SMU_1172c

5. Aryl-formylamine amidohydrolase (rxn03362_c), EC 3.5.1.9
   5-Hydroxy-N-formylkynurenine + H2O ⇌ 5-Hydroxykynurenine + Formate + H+  (cytosol)
   Genes: lao:AOX59_10510 or smu:SMU_1172c

6. L-Kynurenine hydrolase (rxn00728_c), EC 3.7.1.3
   L-Kynurenine + H2O → L-Alanine + H+ + Anthranilate  (cytosol)
   Genes: lao:AOX59_10505

7. 2-Oxoadipate Dehydrogenase Complex (rxn33618_c), EC 1.2.4.2, 1.8.1.4, 2.3.1.61
   NAD + CoA + 2-Oxoadipate ⇌ Glutaryl-CoA + NADH + CO2  (cytosol)
   Genes: vhl:BME96_04025

8. 5-Hydroxyindoleacetaldehyde:NAD+ oxidoreductase (rxn33432_c), EC 1.2.1.3
   5-Hydroxyindoleacetaldehyde + H2O + NAD ⇌ 5-Hydroxyindoleacetate + NADH + 2 H+  (cytosol)
   Genes: bha:BH0203 or sld:T261_0279 or bha:BH2010 or vig:BKP57_00545

9. Indole-3-acetaldehyde:NAD+ oxidoreductase (rxn31901_c), EC 1.2.1.3
   Indoleacetaldehyde + H2O + NAD ⇌ Indoleacetate + NADH + 2 H+  (cytosol)
   Genes: bha:BH0203 or sld:T261_0279 or bha:BH2010 or vig:BKP57_00545

10. Indole Acetamide Hydrolase (rxn38702_c), EC 3.5.1.4
   Indole-3-acetamide + H2O → NH3 + Indoleacetate  (cytosol)
   Genes: lagg:B0E33_10030 or vei:Veis_0353 or vhl:BME96_02660 or vir:X953_02540

11. 3-Hydroxy-L-kynurenine hydrolase (rxn01930_c), EC 3.7.1.3
   3-Hydroxy-L-kynurenine + H2O → L-Alanine + H+ + 3-Hydroxyanthranilate  (cytosol)
   Genes: lao:AOX59_10505

12. Hydorogen-peroxide:hydrogen-peroxide oxidoreductase (rxn11962_c), EC 1.11.1.21, 1.11.1.6
   2 3-Hydroxyanthranilate + 4 O2 → 2 O2- + Cinnavalininate + 2 H2O2 + 2 H+  (cytosol)
   Genes: ocn:CUC15_01960 or siv:SSIL_0912 or ocn:CUC15_03210 or rsa:RSal33209_0845

13. Acetyl-CoA:aralkylamine N-acetyltransferase (rxn02084_c), EC 2.3.1.87
   Serotonin + Acetyl-CoA → N-Acetylserotonin + CoA + H+  (cytosol)
   Genes: ssp:SSP2346

14. 2-Aminomuconate Aminohydrolase (rxn02743_c), EC 3.5.99.5
   o-Aminomuconate + H2O → 4-Oxalocrotonate + NH3  (cytosol)
   Genes: cov:EKO29_05095 or sufl:FIL70_14010

Genes: vig:BKP57_05440, ocn:CUC15_01960, siv:SSIL_0912, ocn:CUC15_03210, rsa:RSal33209_0845, vhl:BME96_04025, bha:BH0203, sld:T261_0279, bha:BH2010, vig:BKP57_00545, lagg:B0E33_10030, vei:Veis_0353, vhl:BME96_02660, vir:X953_02540, lao:AOX59_10505, ssp:SSP2346, cov:EKO29_05095, sufl:FIL70_14010, lao:AOX59_10510, smu:SMU_1172c